# Cell cycle organisation > DNA replication > elongation > DNA polymerase delta complex > component POLD1

Organism: Medicago truncatula
Source: MapMan bin assignment (PLAZA 5.0)

Genes assigned to this bin (1):
- Medtr3g096525

Identifier: 13.2.3.2.1
Parent bin: Cell cycle organisation > DNA replication > elongation > DNA polymerase delta complex
